One subsystem of EMBL GEMs Oceaniovalibus guishaninsula JLT2003, a genome-scale metabolic model of Oceaniovalibus guishaninsula JLT2003: 13 reactions and 10 genes.
The model file names no subsystems; reactions are grouped by the subsystem or pathway that their identifiers have in BiGG, VMH, KEGG or MetaCyc, so a group may be only a fragment of its pathway.

1. Glycolaldehyde dehydrogenase, EC 1.2.1.21
   Glycolaldehyde + H2O + NAD+ → Glycolate + 2 H+ + NADH  (cytosol)
   Genes: WP_007426355.1

2. 2-amino-4-hydroxy-6-hydroxymethyldihydropteridine diphosphokinase
   ATP + 2 Amino 4 hydroxy 6 hydroxymethyl 7 8 dihydropteridine → AMP + H+ + 2 Amino 4 hydroxy 6 hydroxymethyl 7 8 dihydropteridine diphosphate  (cytosol)
   Genes: WP_007426758.1

3. Dihydropteroate synthase, EC 2.5.1.15
   4-Aminobenzoate + 2 Amino 4 hydroxy 6 hydroxymethyl 7 8 dihydropteridine diphosphate → Dihydropteroate + Diphosphate  (cytosol)
   Genes: WP_007426290.1 or WP_007426758.1

4. Methylenetetrahydrofolate dehydrogenase (NADP), EC 1.5.1.5
   5,10-Methylenetetrahydrofolate + NADP+ ⇌ 5,10-Methenyltetrahydrofolate + NADPH  (cytosol)
   Genes: WP_007426431.1

5. Methenyltetrahydrofolate cyclohydrolase, EC 3.5.4.9
   H2O + 5,10-Methenyltetrahydrofolate ⇌ 10-Formyltetrahydrofolate + H+  (cytosol)
   Genes: WP_007426430.1 or WP_007426431.1

6. Formyltetrahydrofolate deformylase, EC 3.5.1.10
   10-Formyltetrahydrofolate + H2O → Formate + H+ + 5,6,7,8-Tetrahydrofolate  (cytosol)
   Genes: WP_007426044.1

7. Formate-tetrahydrofolate ligase, EC 6.3.4.3
   ATP + Formate + 5,6,7,8-Tetrahydrofolate → 10-Formyltetrahydrofolate + ADP + Phosphate  (cytosol)
   Genes: WP_007426430.1

8. Tetrahydrofolate aminomethyltransferase, EC 2.1.2.10
   H2O + 5,10-Methenyltetrahydrofolate → 5-Formyltetrahydrofolate + H+  (cytosol)
   Genes: WP_007426042.1

9. Aminomethyltransferase, EC 2.1.2.10
   5-Formyltetrahydrofolate + H+ → H2O + 5,10-Methenyltetrahydrofolate  (cytosol)
   Genes: WP_007427108.1

10. 5 formethyltetrahydrofolate cyclo ligase, EC 6.3.3.2
   5-Formyltetrahydrofolate + ATP → ADP + 5,10-Methenyltetrahydrofolate + Phosphate  (cytosol)
   Genes: WP_007427072.1

11. 5-Formyltetrahydrofolate, EC 2.1.2.5
   5-Formyltetrahydrofolate + L-Glutamate + H+ → 5,6,7,8-Tetrahydrofolate + N-Formyl-L-glutamate  (cytosol)

12. 5,10-methylenetetrahydrofolate reductase (NADH), EC 1.5.1.20
   2 H+ + 5,10-Methylenetetrahydrofolate + NADH → 5-Methyltetrahydrofolate + NAD+  (cytosol)
   Genes: WP_007427155.1

13. 5,10-methylenetetrahydrofolate reductase (NADH), EC 1.5.1.20
   H+ + 5,10-Methylenetetrahydrofolate + NADH → 5-Methyltetrahydrofolate + NAD+  (cytosol)
   Genes: WP_007427155.1

Genes: WP_007426290.1, WP_007426758.1, WP_007427108.1, WP_007427072.1, WP_007426044.1, WP_007426430.1, WP_007426355.1, WP_007426431.1, WP_007427155.1, WP_007426042.1

Subsystem: Folate Metabolism